N-acetylneuraminate degradation in Microvirga subterranea

Class: Amino-sugar metabolism. Proteins placed by automatic annotation (unreviewed entries).

Sub-pathway: D-fructose 6-phosphate from N-acetylneuraminate
Step 3 of 5: N-acylglucosamine-6-phosphate 2-epimerase (EC 5.1.3.9). Genes: nanE (DES45_10230, A0A370HUL6)
  an N-acyl-D-glucosamine 6-phosphate = an N-acyl-D-mannosamine 6-phosphate [RHEA:23932]
